Isopentenyl diphosphate biosynthesis via mevalonate pathway in Oncorhynchus mykiss

Class: Isoprenoid biosynthesis. Proteins placed by automatic annotation (unreviewed entries).

Sub-pathway: isopentenyl diphosphate from (R)-mevalonate
Step 1 of 3: mevalonate kinase (EC 2.7.1.36). Genes: ENSOMYG00000005501.2 (A0A8C7NPU1), mvk (A0A8C7VS37)
  (R)-mevalonate + ATP = (R)-5-phosphomevalonate + ADP + H(+) [RHEA:17065]
Step 2 of 3: phosphomevalonate kinase (EC 2.7.4.2). Genes: pmvk (A0A060WK05)
  (R)-5-phosphomevalonate + ATP = (R)-5-diphosphomevalonate + ADP [RHEA:16341]

Not placed at a step:
Other members. Genes: ENSOMYG00000003818.2 (A0A8C7NGV5)
